Organism: Secale cereale
Source: MapMan bin assignment (PLAZA 5.0)

Genes assigned to this bin (1):
- GWHGASIY018211

MapMan bin: Protein modification > acetylation > NatB N-terminal acetylase complex > catalytic component NAA20
Identifier: 18.2.2.1
Parent bin: Protein modification > acetylation > NatB N-terminal acetylase complex
